Organism: Utricularia gibba
Source: MapMan bin assignment (PLAZA 5.0)

Transporter (5):
unitig_32.g11516 unitig_37.g12244 unitig_8.g4428 unitig_578.g15886 unitig_749.g14174

Chaperone (2):
unitig_736.g22528 unitig_899.g14477

MapMan bin: Nutrient uptake > metal homeostasis > copper > uptake transport
Identifier: 25.4.3.2
Parent bin: Nutrient uptake > metal homeostasis > copper
Child terms with annotated genes: Nutrient uptake > metal homeostasis > copper > uptake transport > copper transporter (COPT) (5); Nutrient uptake > metal homeostasis > copper > uptake transport > copper chaperone (CCH) (2)
